Organism: Solanum lycopersicum
Source: TomatoCyc table of 20230103 (computationally predicted pathway/genome database)

Steps:
1. L-aspartate + dioxygen => H+ + 2-iminosuccinate + hydrogen peroxide (EC 1.4.3.16)
   enzyme: L-aspartate oxidase, encoded by Solyc01g056580.4, Solyc06g008420.2, Solyc12g014530.3
2. 2-iminosuccinate + glycerone phosphate => quinolinate + 2 H2O + phosphate (EC 2.5.1.72)
   enzyme: quinolinate synthase, encoded by Solyc03g112060.3
3. 5-phospho-α-D-ribose 1-diphosphate + quinolinate + 2 H+ => β-nicotinate D-ribonucleotide + diphosphate + CO2 (EC 2.4.2.19)
   enzyme: quinolinate phosphoribosyltransferase (decarboxylating), encoded by Solyc05g008180.3
4. β-nicotinate D-ribonucleotide + ATP + H+ => nicotinate adenine dinucleotide + diphosphate (EC 2.7.7.18)
   no enzyme is linked to this step in the database
5. ammonium + ATP + nicotinate adenine dinucleotide => H+ + AMP + diphosphate + NAD+ (EC 6.3.1.5)
   no enzyme is linked to this step in the database
6. ATP + nicotinate adenine dinucleotide + L-glutamine + H2O => H+ + L-glutamate + AMP + diphosphate + NAD+ (EC 6.3.5.1)
   enzyme: NAD+ synthetase, glutamine dependent, encoded by Solyc06g071240.3, Solyc08g082830.3
   follows step 4

Genes (7): Solyc01g056580, Solyc06g008420, Solyc12g014530, Solyc03g112060, qpt, Solyc06g071240, Solyc08g082830

Pathway name: NAD de novo biosynthesis I (from aspartate)

Identifier: PYRIDNUCSYN-PWY
Synonyms: nicotinamide adenine dinucleotide biosynthesis
Pathway class: NAD Biosynthesis
Evidence in the reference record: experimental

Summary (from the reference record of this pathway):
General background Nicotinamide adenine dinucleotide (NAD) and its phosphorylated derivative, nicotinamide adenine dinucleotide phosphate (NADP) are two of the most important coenzymes in redox reactions in the cell. Generally, NAD is involved in catabolic reactions, while NADP is involved in anabolic reactions. Because of the positive charge on the nitrogen atom in the nicotinamide ring, the oxidized forms of these compounds are often depicted as NAD+ and NADP+, respectively. Most oxidation reactions in cells are accomplished by the removal of hydrogen atoms. In reactions where NAD or NADP participate, two hydrogen atoms are typically removed from the substrate. During the reduction of NAD+ (or NADP+) the molecule acquires two electrons and one proton, while the second proton is released into the medium. Thus a typical reaction involving NAD is in the form: NAD+ + 2H -> NADH + H+ Additional roles for NAD in the cell have been suggested, including involvement in transcriptional regulation, longevity, and age-associated diseases. In yeast, it has been shown that NAD affects longevity and transcriptional silencing through the regulation of the Sir2p family of NAD-dependent deacetylases [PMID 12648681, 14724176]. NAD is synthesized via two major pathway families in both prokaryotic and eukaryotic systems; the de novo pathway, and the salvage pathway. About this pathway As a general rule, most prokaryotes utilize the aspartate de novo pathway, in which the nicotinate moiety of NAD is synthesized from aspartate [PMID 11153263], while in eukaryotes, the de novo pathway starts with tryptophan [PMID 12062417] (NAD de novo biosynthesis II (from tryptophan)). The first attempt to elucidate a procaryotic pathway to NAD was reported by Ortega and Brown in 1960 [PMID 13731310]. They implicated (incorrectly) glycerol and a dicarboxylic acid as precursors in the synthesis of the pyridine ring of NAD in E. coli. Subsequent work by Chandler et al. [PMID 4321550] established that L-aspartate is the dicarboxylic acid precursor. Suzuki et al., in 1973, established that the three carbon precursor is dihydroxyacetone phosphate (DHAP) and not glycerol [PMID 4351074]. In addition, Andreoli et al demonstrated that quinolinate was a key intermediate in this pathway [PMID 14013029]. Eventually it became clear that quinolinate is indeed a precursor, not only in this pathway, but in all known NAD biosynthetic pathways. In plants: In plants current evidence strongly supports the NAD biosynthetic route from L-aspartate. However, the finding of gene homologs encoding enzymes of the early steps in the kynurenine pathway (NAD de novo biosynthesis II (from tryptophan) in the genome sequence of rice (Oryza sativa) does not rule out this pathway in monocotyledones and remains to be further investigated [PMID 16698895] [PMID 14977569]. The genome of the dicotyledonous plant Arabidopsis thaliana contains homologs to all genes that encode enzymatic steps in the corresponding bacterial pathway (this pathway). Many of those homologous sequences are found in cDNA databases [PMID 14593172] which indicates their transcription and functional role as protein encoding genes. The first reaction is the conversion of L-aspartate to iminoaspartate catalyzed by the L-aspartate oxidase (AO). This enzyme has been partially purified from cotton [PMID 6338879]. The cDNA has also been isolated from Arabidopsis thaliana and its molecular function confirmed through functional complementation of L-aspartate oxidase deficient E. coli mutants (nadB-) [PMID 16698895]. It should be pointed out that the catalyzed reaction differs from the enzyme of the same name, assigned to EC 1.4.3.16, which deaminates L-aspartate forming oxaloacetate and NH3. Comparable to the L-aspartate oxidase of Arabidopsis thaliana the quinolinate synthase (QS) of this plant has been identified using a genomic approach. It could be demonstrated that the recombinant protein complemented quinolinate synthase deficient E. coli mutants (nadA-) as well as the embryo-lethal phenotype of the homozygous allele in Arabidopsis [PMID 16698895]. The third reaction in the early steps of NAD biosynthesis from L-aspartate is catalyzed by quinolinate phosphoribosyltransferase (QPRtase) which has been isolated and characterized from different plants [PMID 4422841] [PMID 11198422] [PMID 16698895]. The enzyme catalyzes the formation of nicotinate mononucleotide (NaMN) the first intermediate that is also a component of the NAD recycling cycle [PMID 16714307]. The activity of the last two enzymes of the pathway, nicotinic-acid mononucleotide adenylyltransferase (NaMN-AT) and NAD synthase (NAD-S) has been determined in tobacco. For Arabidopsis thaliana those enzymes have been shown to exist as homologs in the genome, each of them encoded by a single gene [PMID 16698895] [PMID 14977569] but their biochemical function remains to be confirmed.
